One subsystem of EMBL GEMs Bermanella marisrubri RED65, a genome-scale metabolic model of Bermanella marisrubri RED65: 5 reactions and 3 genes.
The model file names no subsystems; reactions are grouped by the subsystem or pathway that their identifiers have in BiGG, VMH, KEGG or MetaCyc, so a group may be only a fragment of its pathway.

1. 3-hydroxyacyl-CoA dehydratase (3-hydroxyisobutyryl-CoA) (mitochondria), EC 4.2.1.17
   H2O + 2-Methylprop-2-enoyl-CoA => (S)-3-Hydroxyisobutyryl-CoA  (cytosol)

2. 2 Methylprop 2 enoyl CoA  2 Methylbut 2 enoyl CoA, EC 4.2.1.17
   H2O + Trans-2-Methylbut-2-enoyl-CoA <=> (S)-3-Hydroxy-2-methylbutyryl-CoA  (cytosol)
   Genes: WP_007018910.1 or WP_040297719.1

3. 3 hydroxyacyl CoA dehydrogenase  2 Methylacetoacetyl CoA, EC 1.1.1.35
   NAD+ + (S)-3-Hydroxy-2-methylbutyryl-CoA <=> H+ + NADH + 2-Methyl-3-acetoacetyl-CoA  (cytosol)

4. 2-Methylacetyl-CoA thiolase, EC 2.3.1.9
   CoA + 2-Methyl-3-acetoacetyl-CoA => Acetyl-CoA + Propanoyl-CoA  (cytosol)
   Genes: WP_007017891.1

5. 2-oxoisovalerate dehydrogenase (acylating; 3-methyl-2-oxopentanoate), EC 1.2.1.25
   (S)-3-Methyl-2-oxopentanoate + CoA + NAD+ => CO2 + NADH + 2-Methylbutanoyl-CoA  (cytosol)

Genes: WP_007018910.1, WP_040297719.1, WP_007017891.1

Subsystem: Valine, leucine and isoleucine degradation